Lipid metabolism > fatty acid metabolism > acetyl-CoA carboxylation > polymeric acetyl-CoA carboxylase complex > regulatory protein (CTI)
Solanum lycopersicum, MapMan bin assignment (MapMan store resource 539)

Identifier: 5.1.3.2.4
Parent bin: Lipid metabolism > fatty acid metabolism > acetyl-CoA carboxylation > polymeric acetyl-CoA carboxylase complex

Genes assigned to this bin (3):
- LOC101264321 (uncharacterized LOC101264321)
- LOC101249717 (uncharacterized LOC101249717)
- LOC101266495 (uncharacterized LOC101266495)
